Organism: Pararhizobium polonicum. Proteins placed by automatic annotation (unreviewed entries).

Sub-pathway: FMN from riboflavin (ATP route)
Step 1 of 1: riboflavin kinase (EC 2.7.1.26); FAD synthase (EC 2.7.7.2). Genes: ADU59_25000 (A0A1C7NUW9)
  riboflavin + ATP = FMN + ADP + H(+) [RHEA:14357]
  FMN + ATP + H(+) = FAD + diphosphate [RHEA:17237]

Pathway: FMN biosynthesis (cofactor biosynthesis) in Pararhizobium polonicum.
